One subsystem of Gut microbiome atlas model msp_1848, a genome-scale metabolic model of unclassified Desulfovibrio (metagenomic species pangenome msp_1848): 22 reactions.
The model file names no subsystems; reactions are grouped by the subsystem or pathway that their identifiers have in BiGG, VMH, KEGG or MetaCyc, so a group may be only a fragment of its pathway.

1. 5-Aminolevulinate hydro-lyase(adding 5-aminolevulinate and, EC 4.2.1.24
   2 5-Aminolevulinate → 2 H2O + H+ + Porphobilinogen  (cytosol)

2. Porphobilinogen ammonia-lyase (polymerizing), EC 2.5.1.61, 4.3.1.8
   H2O + 4 Porphobilinogen → 4 NH3 + Hydroxymethylbilane  (cytosol)

3. Hydroxymethylbilane hydro-lyase(cyclizing), EC 4.2.1.75
   Hydroxymethylbilane ⇌ H2O + UroporphyrinogenIII  (cytosol)

4. Fe(II):oxygen oxidoreductase, EC 1.16.3.1
   O2 + 4 H+ + 4 Fe2+ → 2 H2O + 4 fe3  (cytosol)

5. Protoporphyrin ferro-lyase, EC 4.99.1.1
   Protoporphyrin + Fe2+ → Heme + 2 H+  (cytosol)

6. (S)-4-Amino-5-oxopentanoate 4,5-aminomutase, EC 5.4.3.8
   5-Aminolevulinate ⇌ L-Glutamate1-semialdehyde  (cytosol)

7. L-glutamate-semialdehyde: NADP+, EC 1.2.1.70
   NADPH + H+ + L-Glutamyl-tRNA-Glu ⇌ NADP + L-Glutamate1-semialdehyde + tRNA-Glu  (cytosol)

8. L-Glutamate:tRNA(Glu) ligase (AMP-forming), EC 6.1.1.17, 6.1.1.24
   ATP + L-Glutamate + H+ + tRNA-Glu → PPi + AMP + L-Glutamyl-tRNA-Glu  (cytosol)

9. Nicotinate-nucleotide:dimethylbenzimidazole, EC 2.4.2.21
   Nicotinate ribonucleotide + Dimethylbenzimidazole ⇌ H+ + Niacin + alpha-Ribazole 5'-phosphate  (cytosol)

10. S-Adenosyl-L-methionine:1-precorrin-6Y C5,15-methyltransferase, EC 2.1.1.132
   2 S-Adenosyl-L-methionine + Precorrin 6B ⇌ CO2 + 2 S-Adenosyl-homocysteine + 2 H+ + Precorrin 8  (cytosol)

11. S-Adenosyl-L-methionine:precorrin-3B C17-methyltransferase, EC 2.1.1.131
   S-Adenosyl-L-methionine + Precorrin 3B ⇌ S-Adenosyl-homocysteine + 2 H+ + Precorrin 4  (cytosol)

12. precorrin-3B C17-methyltransferase, EC 2.1.1.131
   S-Adenosyl-L-methionine + Cobalt-precorrin 3 ⇌ S-Adenosyl-homocysteine + H+ + Cobalt-precorrin 4  (cytosol)

13. adenosylcobyric acid synthase (glutamine-hydrolysing), EC 6.3.5.10
   4 H2O + 4 ATP + 4 L-Glutamine + Adenosyl cobyrinate diamide ⇌ 4 ADP + 4 Phosphate + 4 L-Glutamate + 4 H+ + Adenosylcobyric acid  (cytosol)

14. rxn06887, EC 6.3.5.9
   2 H2O + 2 ATP + 2 L-Glutamine + Hydrogenobyrinate ⇌ 2 ADP + 2 Phosphate + 2 L-Glutamate + 2 H+ + Hydrogenobyrinate diamide  (cytosol)

15. rxn06979, EC 6.3.1.-
   2 H2O + 2 ATP + 2 L-Glutamine + Cobyrinate ⇌ 2 ADP + 2 Phosphate + 2 L-Glutamate + 2 H+ + Cob(II)yrinate diamide  (cytosol)

16. adenosylcobyric acid:(R)-1-aminopropan-2-yl phosphate ligase, EC 6.3.1.10
   ATP + (R)-1-Aminopropan-2-yl phosphate + Adenosylcobyric acid ⇌ ADP + Phosphate + 2 H+ + Adenosyl cobinamide phosphate  (cytosol)

17. coproporphyrinogen-III:S-adenosyl-L-methionine, EC 1.3.99.22
   2 S-Adenosyl-L-methionine + CoproporphyrinogenIII ⇌ 2 CO2 + 2 L-Methionine + ProtoporphyrinogenIX + 2 5'-Deoxyadenosine  (cytosol)

18. adenosylcobyric acid:(R)-1-aminopropan-2-ol ligase (ADP-forming), EC 6.3.1.10
   ADP + Phosphate + H+ + Adenosyl cobinamide → ATP + 1-Aminopropan-2-ol + Adenosylcobyric acid  (cytosol)

19. rxn07586, EC 3.7.1.12
   H+ + Acetaldehyde + Cobalt-precorrin 5B → H2O + Cobalt-precorrin 5  (cytosol)

20. cob(I)alamin adenosyltransferase, EC 2.5.1.17
   ATP + Cbl ⇌ Calomide + Triphosphate  (cytosol)

21. ATP:cob(I)yrinic acid-a,c-diamide Cobeta-adenosyltransferase, EC 2.5.1.17
   Triphosphate + Adenosyl cobyrinate diamide → ATP + Cob(I)yrinate diamide  (cytosol)

22. ATP:cobinamide Cobeta-adenosyltransferase, EC 2.5.1.17
   Triphosphate + Adenosyl cobinamide → ATP + Cobinamide  (cytosol)

Subsystem: Porphyrin and chlorophyll metabolism